Galactose metabolism in Paramesorhizobium salinisoli

Class: Carbohydrate metabolism. Proteins placed by automatic annotation (unreviewed entries).

Member: UDP-glucose 4-epimerase (EC 5.1.3.2). Genes: galE (DUT91_08390, A0A368K4J2)
  UDP-alpha-D-glucose = UDP-alpha-D-galactose [RHEA:22168]
